138300.6 (emmamglass/ProbioticsAndWomensHealth): Phenylalanine metabolism
Organism: Kytococcus schroeteri
17 reactions and 30 genes.
The model file names no subsystems; reactions are grouped by the subsystem or pathway that their identifiers have in BiGG, VMH, KEGG or MetaCyc, so a group may be only a fragment of its pathway.
Identifiers like kse:Ksed_09680 are KEGG genes, often of other species, which seem to stand in for this genome's matching genes.

- Phenylpyruvate + L-Glutamate <-> L-Phenylalanine + 2-Oxoglutarate in the cytosol. Phenylalanine Transaminase (EC 2.6.1.1, 2.6.1.5, 2.6.1.57), encoded by kse:Ksed_09680 or kse:Ksed_21060 or kse:Ksed_02340.
- Phenethylamine + H2O + O2 -> alpha-Tolualdehyde + NH3 + H2O2 in the cytosol. Aminephen-Rxn.P (EC 1.4.3.21, 1.4.3.4, 1.4.3.6), encoded by dpc:A6048_13245.
- Hippurate + H2O <-> Benzoate + Glycine in the cytosol. N-Benzoylglycine amidohydrolase (EC 3.5.1.32), encoded by bue:BRPE67_BCDS00190.
- 2-Phenylacetamide + H2O + H+ <-> PACT + NH3 in the cytosol. 2-phenylacetamide amidohydrolase (EC 3.5.1.4), encoded by lagg:B0E33_10030 or fbt:D770_25305.
- ATP + CoA + PACT -> PPi + AMP + 2 H+ + Phenylacetyl-CoA in the cytosol. Phenylacetate-Coa Ligase (EC 6.2.1.30), encoded by dalk:DSCA_28400 or dwd:DSCW_47150 or ars:ADJ73_03435 or dba:Dbac_1405.
- NADPH + O2 + Phenylacetyl-CoA + H+ -> NADP + 2-(1,2-Epoxy-1,2-dihydrophenyl)acetyl-CoA + H2O in the cytosol. Phenylacetyl-Coa:Oxygen Oxidoreductase (1,2-Epoxidizing) (EC 1.14.13.149), encoded by kse:Ksed_09320 or kse:Ksed_09290 or kse:Ksed_09310 or npn:JI59_20045 or fpn:ABE65_003785 or kse:Ksed_09330 or kse:Ksed_09300.
- H2O + Phenylacetyl-CoA -> 2-phenylacetate + CoA + H+ in the cytosol. R09840 (EC 3.1.2.-), encoded by kse:Ksed_01900.
- (3S)-3-Hydroxyadipyl-CoA <-> 5-Carboxy-2-pentenoyl-CoA + H2O in the cytosol. 2,3-Dehydroadipyl-Coa Hydratase (EC 4.2.1.17), encoded by ars:ADJ73_08855 or kse:Ksed_01520 or dex:HWD60_13890.
- (5Z)-7-carboxy-3-oxohept-5-enoyl-CoA + CoA <-> Acetyl-CoA + 5-Carboxy-2-pentenoyl-CoA in the cytosol. 3-oxo-5,6-dehydrosuberyl-CoA thiolase (EC 2.3.1.16), encoded by nfa:NFA_41970 or kse:Ksed_19430.
- Acetyl-CoA + Succinyl-CoA <-> 3-Oxoadipyl-CoA + CoA in the cytosol. Succinyl-CoA:acetyl-CoA C-acyltransferase (EC 2.3.1.-, 2.3.1.16, 2.3.1.174), encoded by muz:H4N58_00595.
- NAD + (3S)-3-Hydroxyadipyl-CoA <-> 3-Oxoadipyl-CoA + NADH + H+ in the cytosol. 3-Hydroxyadipyl-Coa Dehydrogenase (EC 1.1.1.157, 1.1.1.35), encoded by kse:Ksed_01910 or kse:Ksed_18130.
- 2-Oxepin-2(3H)-ylideneacetyl-CoA -> 2-(1,2-Epoxy-1,2-dihydrophenyl)acetyl-CoA in the cytosol. 2-(1,2-Epoxy-1,2-Dihydrophenyl)Acetyl-Coa Isomerase (EC 5.3.3.18), encoded by nfa:NFA_41970 or kse:Ksed_19430.
- (E)-Cinnamate + NADH + O2 + H+ -> cis-3-(3-Carboxyethenyl)-3,5-cyclohexadiene-1,2-diol + NAD in the cytosol. trans-Cinnamate,NADH:oxygen oxidoreductase (2,3-hydroxylating) (EC 1.14.12.19), encoded by kse:Ksed_13360.
- Phenylpropanoate + NADH + O2 + H+ -> cis-3-(3-carboxyethyl)-3,5-cyclohexadiene-1,2-diol + NAD in the cytosol. 3-phenylpropanoate,NADH:oxygen oxidoreductase (2,3-hydroxylating) (EC 1.14.12.19), encoded by kse:Ksed_13360.
- Dihydro-3-coumaric acid + NADH + O2 + H+ -> 2,3-Dihydroxyphenylpropanoate + H2O + NAD in the cytosol. 3-(3-Hydroxyphenyl)Propanoate,Nadh:Oxygen Oxidoreductase (2-Hydroxylating) (EC 1.14.13.127), encoded by bub:BW23_705.
- 3-Coumaric acid + NADH + O2 + H+ -> 2,3-dihydroxicinnamic acid + H2O + NAD in the cytosol. (2E)-3-(3-Hydroxyphenyl)Prop-2-Enoate,Nadh:Oxygen Oxidoreductase (2-Hydroxylating) (EC 1.14.13.127), encoded by bub:BW23_705.
- O2 + Phenylpyruvate -> 2-Hydroxyphenylacetate + CO2 in the cytosol. Phenylpyruvate Dioxygenase (EC 1.13.11.27), encoded by kse:Ksed_10550.

Genes: kse:Ksed_09320, kse:Ksed_09290, kse:Ksed_09310, npn:JI59_20045, fpn:ABE65_003785, kse:Ksed_09330, kse:Ksed_09300, kse:Ksed_09680, kse:Ksed_21060, kse:Ksed_02340, dpc:A6048_13245, bue:BRPE67_BCDS00190, lagg:B0E33_10030, fbt:D770_25305, ars:ADJ73_08855, kse:Ksed_01520, dex:HWD60_13890, kse:Ksed_01910, kse:Ksed_18130, nfa:NFA_41970, kse:Ksed_19430, dalk:DSCA_28400, dwd:DSCW_47150, ars:ADJ73_03435, dba:Dbac_1405, kse:Ksed_13360, kse:Ksed_01900, bub:BW23_705, kse:Ksed_10550, muz:H4N58_00595